L-threonine degradation via oxydo-reductase pathway in Candidatus Methylopumilus planktonicus

Class: Amino-acid degradation. Proteins placed by automatic annotation (unreviewed entries).

Sub-pathway: glycine from L-threonine
Step 1 of 2: L-threonine 3-dehydrogenase (EC 1.1.1.103). Genes: tdh (BN1208_0579, A0A0D6EVE2)
  L-threonine + NAD(+) = (2S)-2-amino-3-oxobutanoate + NADH + H(+) [RHEA:13161]
Step 2 of 2: glycine C-acetyltransferase (EC 2.3.1.29). Genes: kbl (BN1208_0580, A0A0D6EV23)
  glycine + acetyl-CoA = (2S)-2-amino-3-oxobutanoate + CoA [RHEA:20736]
